L-Nδ-acetylornithine biosynthesis

Organism: Manihot esculenta
Source: CassavaCyc enzyme list, placed on PMN pathways by enzyme name (computationally predicted pathway/genome database)

Identifier: PWY-6922
Synonyms: L-N5-acetylornithine biosynthesis; Nδ-acetyl-L-ornithine biosynthesis; L-N-delta-acetylornithine biosynthesis; L-N-delta-acetylornithine biosynthesis; Nδ-acetyl-L-ornithine biosynthesis; L-N5-acetylornithine biosynthesis
Pathway class: L-Ornithine Biosynthesis
Evidence in the reference record: experimental
References: PMID 21917546

Summary (from the reference record of this pathway):
General Background Plants produce a number of non-standard amino acids that are not incorporated into proteins, including L-Nδ-acetylornithine [PMID 11354600, 12720365, 21917546]. Although some of these amino acids participate in primary metabolism, others may play a role in plant defense by directly causing harm to the attacking pathogen or herbivore or by making nitrogen less available to it (see refs in [PMID 21917546]). Elevated levels of L-Nδ-acetylornithine are produced in response to attack by several different insects, as well as the volatile phytohormone methyl jasmonate (MeJA) in Arabidopsis, and this compound can be detected in phloem exudates. L-Nδ-acetylornithine appears to act as a defense compound against phloem-feeding herbivores in Arabidopsis thaliana col where its effects may be both direct and indirect [PMID 21917546]. L-Nδ-acetylornithine has been detected in a number of different plants, including 25 ecotypes of Arabidopsis thaliana col. Within its larger taxonomic family, the Brassicaceae, this compound was also detected in Arabidopsis shokei, Arabidopsis suecica, Capsella rubella and Boechera stricta but it was not found in at least nine other related species that were tested including Brassica oleracea, Camelina sativa, and Thellungiella salsuginea [PMID 21917546]. However, L-Nδ-acetylornithine has been reported to exist in a number of other non-Brassicaceae plant species including Corydalis ochotensis, Asplenium nidus, Bistorta bistortoides and in the seeds of legumes such as Medicago truncatula, but its presence in other species, including several grasses, remains controversial [PMID 11809451, 21917546]. Outside of plants, L-Nδ-acetylornithine has been detected in mushrooms and in sea cucumber, but it is unclear how this non-standard amino acid is produced in these organisms. About This Pathway L-Nδ-acetylornithine can be produced from at least three different amino acids, namely, proline, arginine, and glutamate, based on radiotracer studies. It is likely that these are first transformed into the non-standard amino acid L-ornithine before they are acetylated by NATA1 [PMID 21917546]. Up-regulation of the flux through this pathway in Arabidopsis thaliana col appears to be regulated, at least in part, through changes in NATA1 transcript levels since stimuli such as MeJA and insect herbivory appear to cause increased levels of NATA1 expression followed by increased levels of L-Nδ-acetylornithine. There is evidence that L-Nδ-acetylornithine must also be broken down in Arabidopsis, but the catabolic pathway has not been uncovered to date [PMID 21917546].

Steps:
1. L-glutamate + ATP => γ-L-glutamyl 5-phosphate + ADP (EC 2.7.2.11; GLUTKIN-RXN)
   enzyme: glutamate 5-kinase, encoded by Manes.10G024800, Manes.07G120700
2. γ-L-glutamyl 5-phosphate + NADPH + H+ => L-glutamate 5-semialdehyde + phosphate + NADP+ (EC 1.2.1.41; GLUTSEMIALDEHYDROG-RXN)
   enzyme: glutamate-5-semialdehyde dehydrogenase, encoded by Manes.10G024800, Manes.07G120700
3. an electron-transfer quinone + L-proline [in] => an electron-transfer quinol + H+ [in] + (S)-1-pyrroline-5-carboxylate [in] (EC 1.5.5.2; RXN-14903; location: inner membrane (sensu Gram-negative Bacteria))
   enzyme: proline dehydrogenase, encoded by Manes.02G063900
4. H+ + H2O + (S)-1-pyrroline-5-carboxylate <=> L-glutamate 5-semialdehyde (SPONTPRO-RXN; spontaneous)
5. L-glutamate + L-glutamate 5-semialdehyde => L-ornithine + 2-oxoglutarate (EC 2.6.1.13; ORNITHINE-GLU-AMINOTRANSFERASE-RXN)
   enzyme: ornithine aminotransferase, encoded by Manes.15G123600, Manes.17G072300
   follows step 2
6. H2O + L-arginine => urea + L-ornithine (EC 3.5.3.1; ARGINASE-RXN)
   enzyme: arginase, encoded by Manes.05G047100, Manes.01G267300
7. L-ornithine => L-Nδ-acetylornithine (EC 2.3.1; RXN-12667)
   no enzyme is linked to this step in the database
   follows step 5

Genes (7): Manes.10G024800, Manes.07G120700, Manes.02G063900, Manes.15G123600, Manes.17G072300, Manes.05G047100, Manes.01G267300
